Alanine and Aspartate Metabolism in Gryllotalpicola ginsengisoli DSM 22003
Subsystem of EMBL GEMs Gryllotalpicola ginsengisoli DSM 22003, a genome-scale metabolic model of Gryllotalpicola ginsengisoli DSM 22003. It holds 5 reactions and 7 genes.
The model file names no subsystems; reactions are grouped by the subsystem or pathway that their identifiers have in BiGG, VMH, KEGG or MetaCyc, so a group may be only a fragment of its pathway.

reaction | equation | compartment | EC | gene rule | PMID
Alanine racemase | L-Alanine <-> D-Alanine | cytosol | 5.1.1.1 | WP_022880887.1 or WP_022882651.1 | -
D-Amino acid dehydrogenase | D-Alanine + FAD + H2O -> FADH2 + Ammonium + Pyruvate | cytosol | 1.4.99.1 | WP_022881496.1 | -
L-alanine transaminase | 2-Oxoglutarate + L-Alanine <-> L-Glutamate + Pyruvate | cytosol | 2.6.1.2 | WP_022881322.1 or WP_027479205.1 | -
Aspartate transaminase | 2-Oxoglutarate + L-Aspartate <-> L-Glutamate + Oxaloacetate | cytosol | 2.6.1.1 | WP_022881322.1 or WP_022882432.1 or WP_027479205.1 | -
L-aspartase | L-Aspartate -> Fumarate + Ammonium | cytosol | 4.3.1.1 | WP_022881767.1 | -